Organism: Erwinia billingiae Eb661. Proteins placed by automatic annotation (unreviewed entries).

Sub-pathway: protein N(6)-(lipoyl)lysine from octanoyl-[acyl-carrier-protein]
Step 1 of 2: lipoyl(octanoyl) transferase (EC 2.3.1.181). Genes: lipB (EbC_12430, D8MPL7)
  octanoyl-[ACP] + L-lysyl-[protein] = N(6)-octanoyl-L-lysyl-[protein] + holo-[ACP] + H(+) [RHEA:17665]
Step 2 of 2: lipoyl synthase (EC 2.8.1.8). Genes: lipA (EbC_12420, D8MPL6)
  [[Fe-S] cluster scaffold protein carrying a second [4Fe-4S](2+) cluster] + N(6)-octanoyl-L-lysyl-[protein] + 2 oxidized [2Fe-2S]-[ferredoxin] + 2 S-adenosyl-L-methionine + 4 H(+) = [[Fe-S] cluster scaffold protein] + N(6)-[(R)-dihydrolipoyl]-L-lysyl-[protein] + 4 Fe(3+) + 2 hydrogen sulfide + 2 5'-deoxyadenosine + 2 L-methionine + 2 reduced [2Fe-2S]-[ferredoxin] [RHEA:16585]

Pathway: protein lipoylation via endogenous pathway (protein modification) in Erwinia billingiae Eb661.
